Organism: Solanum lycopersicum
Source: MapMan bin assignment (PLAZA 5.0)

Genes assigned to this bin (2):
- LOC101251299 (formyltetrahydrofolate deformylase 1, mitochondrial-like)
- Solyc08g078490.4

MapMan bin: Coenzyme metabolism > tetrahydrofolate metabolism > tetrahydrofolate deformylase (PURU)
Identifier: 7.5.9
Parent bin: Coenzyme metabolism > tetrahydrofolate metabolism
